Organism: Viridothelium virens. Proteins placed by automatic annotation (unreviewed entries).

Sub-pathway: phenylpyruvate from prephenate
Step 1 of 1: prephenate dehydratase (EC 4.2.1.51). Genes: EV356DRAFT_528983 (A0A6A6HK79)
  prephenate + H(+) = 3-phenylpyruvate + CO2 + H2O [RHEA:21648]

Pathway: L-phenylalanine biosynthesis (amino-acid biosynthesis) in Viridothelium virens.
